Tetrahydrofolate interconversion in Litoreibacter ponti

Class: One-carbon metabolism. Proteins placed by automatic annotation (unreviewed entries).

Member: glycine hydroxymethyltransferase (EC 2.1.2.1); D-alanine 2-hydroxymethyltransferase (EC 2.1.2.7). Genes: glyA (C8N43_3107, A0A2T6BE28)
  (6R)-5,10-methylene-5,6,7,8-tetrahydrofolate + glycine + H2O = (6S)-5,6,7,8-tetrahydrofolate + L-serine [RHEA:15481]
  (6R)-5,10-methylene-5,6,7,8-tetrahydrofolate + D-alanine + H2O = 2-methylserine + (6S)-5,6,7,8-tetrahydrofolate [RHEA:10064]
Member: methylenetetrahydrofolate reductase (NADH) (EC 1.5.1.54); methylenetetrahydrofolate reductase [NAD(P)H] (EC 1.5.1.20). Genes: C8N43_1404 (A0A2T6BL18)
  (6S)-5-methyl-5,6,7,8-tetrahydrofolate + NAD(+) = (6R)-5,10-methylene-5,6,7,8-tetrahydrofolate + NADH + H(+) [RHEA:19821]
Member: formate--tetrahydrofolate ligase (EC 6.3.4.3). Genes: fhs (C8N43_1574, A0A2T6BLH8)
  (6S)-5,6,7,8-tetrahydrofolate + formate + ATP = (6R)-10-formyltetrahydrofolate + ADP + phosphate [RHEA:20221]
Member: methylenetetrahydrofolate dehydrogenase (NADP(+)) (EC 1.5.1.5); methenyltetrahydrofolate cyclohydrolase (EC 3.5.4.9). Genes: folD (C8N43_1573, A0A2T6BLG2)
  (6R)-5,10-methylene-5,6,7,8-tetrahydrofolate + NADP(+) = (6R)-5,10-methenyltetrahydrofolate + NADPH [RHEA:22812]
  (6R)-5,10-methenyltetrahydrofolate + H2O = (6R)-10-formyltetrahydrofolate + H(+) [RHEA:23700]
